FMN biosynthesis in Flavobacterium aurantiibacter

Class: Cofactor biosynthesis. Proteins placed by automatic annotation (unreviewed entries).

Sub-pathway: FMN from riboflavin (ATP route)
Step 1 of 1: riboflavin kinase (EC 2.7.1.26); FAD synthase (EC 2.7.7.2). Genes: ribF (CHX27_06480, A0A255ZV18)
  riboflavin + ATP = FMN + ADP + H(+) [RHEA:14357]
  FMN + ATP + H(+) = FAD + diphosphate [RHEA:17237]
